EMBL GEMs Vibrio vulnificus CECT 4999: Lipids
Organism: Vibrio vulnificus CECT 4999
4 reactions and 1 gene.
The model file names no subsystems; reactions are grouped by the subsystem or pathway that their identifiers have in BiGG, VMH, KEGG or MetaCyc, so a group may be only a fragment of its pathway.

reaction | equation | compartment | EC | gene rule | PMID
Acetyl CoA C acyltransferase  decanoyl CoA | Acetyl-CoA + Decanoyl CoA ⇌ 3-Oxododecanoyl-CoA + CoA | cytosol | 2.3.1.16 | - | -
Acetyl CoA C acyltransferase  dodecanoyl CoA | Acetyl-CoA + Dodecanoyl CoA n C120CoA ⇌ 3-Oxotetradecanoyl-CoA + CoA | cytosol | - | - | -
Acyl CoA dehydrogenase  decanoyl CoA | NAD+ + Decanoyl CoA ⇌ Trans-Dec-2-enoyl-CoA + H+ + NADH | cytosol | 1.1.1, 1.3.99.3 | WP_039450520.1 | -
Acyl CoA dehydrogenase  dodecanoyl CoA | NAD+ + Dodecanoyl CoA n C120CoA ⇌ H+ + NADH + Trans Dodec 2 enoyl CoA | cytosol | - | WP_039450520.1 | -